Pentose phosphate pathway in Candidatus Sulfidibacterium hydrothermale

Genome GCF_020149915.1 (Bacteroidota); 5 of 8 orthologous groups present.

- Pgl, 6-phosphogluconolactonase (COG0363; EC 3.1.1.31): LA303_RS00680 (WP_240526020.1, 637 aa), LA303_RS10395 (WP_240525315.1, 772 aa)
  6-phospho-D-glucono-1,5-lactone + H2O = 6-phospho-D-gluconate + H(+)
- Rpe, Ribulose-5-phosphate 3-epimerase (COG0036; EC 5.1.3.1): LA303_RS04215 (WP_240526687.1, 223 aa)
  D-ribulose 5-phosphate = D-xylulose 5-phosphate
- RpiB, Ribose 5-phosphate isomerase B (COG0698; EC 5.3.1.6): LA303_RS00895 (WP_240526061.1, 150 aa)
  aldehydo-D-ribose 5-phosphate = D-ribulose 5-phosphate
- TktA, Transketolase (COG0021; EC 2.2.1.1): LA303_RS04220 (WP_240526688.1, 659 aa)
  D-sedoheptulose 7-phosphate + D-glyceraldehyde 3-phosphate = aldehydo-D-ribose 5-phosphate + D-xylulose 5-phosphate
- TalB, Transaldolase (COG0176; EC 2.2.1.2): LA303_RS02060 (WP_240526279.1, 318 aa), LA303_RS03505 (WP_240526550.1, 343 aa)
  D-sedoheptulose 7-phosphate + D-glyceraldehyde 3-phosphate = D-erythrose 4-phosphate + beta-D-fructose 6-phosphate
Not found in this genome: Zwf (COG0364), Gnd (COG0362), RpiA (COG0120)
